Organism: Tumebacillus flagellatus. Proteins placed by automatic annotation (unreviewed entries).

Sub-pathway: menaquinol from 1,4-dihydroxy-2-naphthoate
Step 1 of 2: 1,4-dihydroxy-2-naphthoate polyprenyltransferase (EC 2.5.1.74). Genes: menA (EL26_09450, A0A074LT18)
  an all-trans-polyprenyl diphosphate + 1,4-dihydroxy-2-naphthoate + H(+) = a 2-demethylmenaquinol + CO2 + diphosphate [RHEA:26478]
Step 2 of 2: demethylmenaquinone methyltransferase (EC 2.1.1.163). Genes: menG (EL26_08730, A0A074LT88)
  a 2-demethylmenaquinol + S-adenosyl-L-methionine = a menaquinol + S-adenosyl-L-homocysteine + H(+) [RHEA:42640]

Not placed at a step:
Member: futalosine hydrolase (EC 3.2.2.26). Genes: mqnB (EL26_02715, A0A074LS08)
  futalosine + H2O = dehypoxanthine futalosine + hypoxanthine [RHEA:25904]
Member: aminodeoxyfutalosine synthase (EC 2.5.1.120). Genes: mqnE (EL26_08740, A0A074MCX0)
  3-[(1-carboxyvinyl)-oxy]benzoate + S-adenosyl-L-methionine + H2O = 6-amino-6-deoxyfutalosine + hydrogencarbonate + L-methionine + H(+) [RHEA:33075]
Member: cyclic dehypoxanthinyl futalosine synthase (EC 1.21.98.1). Genes: mqnC (EL26_08750, A0A074LRK5)
  dehypoxanthine futalosine + S-adenosyl-L-methionine = cyclic dehypoxanthinylfutalosinate + 5'-deoxyadenosine + L-methionine + H(+) [RHEA:33083]
Member: 5,8-dihydroxy-2-naphthoate synthase (EC 4.1.99.29). Genes: mqnD (EL26_02710, A0A074LWF4)
  cyclic dehypoxanthinylfutalosinate = 1,4-dihydroxy-6-naphthoate + dihydroxyacetone [RHEA:33087]
Member: chorismate dehydratase (EC 4.2.1.151). Genes: mqnA (EL26_08745, A0A074LUX2)
  chorismate = 3-[(1-carboxyvinyl)-oxy]benzoate + H2O [RHEA:40051]

Pathway: menaquinone biosynthesis (quinol/quinone metabolism) in Tumebacillus flagellatus.
